A KEGG organism pathway
Organism: Geobacillus subterraneus (Prokaryotes > Bacteria > Bacilli > Geobacillus)
Derived from the reference map by orthology, which does not show that the pathway is active here.

Interactions and regulation (reference wiring, genes placed by orthology)
- Orthophosphate is linked to the complex of GS3922_03870 [pstB] + GS3922_03865 [pstA] + GS3922_03860 [pstC] + GS3922_03855 [pstS] (relation type not given).
- L-Glutamine is linked to the complex of GS3922_15985 [glnQ] + GS3922_15990 [glnP] + GS3922_15995 [glnH] (relation type not given).
- Spermidine/Putrescine is linked to the complex of GS3922_12355 [potA] + GS3922_12350 [potB] + GS3922_12345 [potC] + GS3922_12340 [potD] (relation type not given).
- Molybdate is linked to the complex of GS3922_12115 [modB] + GS3922_02685 [modA] (relation type not given).
- Maltose/Maltodextrin is linked to GS3922_12855 [msmX] (relation type not given).
- Betaine/Choline/L-Proline is linked to the complex of GS3922_14175 [opuA] + GS3922_14180 [opuBD] + GS3922_14170 [opuC] (relation type not given).
- Galactose oligosaccharide/Cyclomaltodextrin/Maltodextrin is linked to the complex of GS3922_12855 [msmX] + GS3922_12445 [ganQ]/GS3922_12485 [ganQ] + GS3922_12450 [ganP]/GS3922_12490 [ganP] + GS3922_12455 [cycB]/GS3922_12495 [cycB] (relation type not given).
- L-Valine/L-Leucine/L-Isoleucine is linked to the complex of livF group (livF, GS3922_01315 [livF], GS3922_06785 [livF], GS3922_09160 [livF]) + livG/GS3922_06780 [livG]/GS3922_09165 [livG] + GS3922_01305 [livM]/GS3922_08280 [livM]/GS3922_09170 [livM] + GS3922_01300 [livH] group (GS3922_01300 [livH], GS3922_06790 [livH], GS3922_08285 [livH], GS3922_09175 [livH]) + GS3922_01295 [livK] group (GS3922_01295 [livK], GS3922_06775 [livK], GS3922_08265 [livK], GS3922_09180 [livK]) (relation type not given).
- Melibiose/Raffinose/Isomaltotriose is linked to GS3922_12855 [msmX] (relation type not given).
- Mannitol/D-Sorbitol is linked to GS3922_12855 [msmX] (relation type not given).
- D-Methionine is linked to the complex of GS3922_01200 [metN]/GS3922_09080 [metN] + GS3922_01205 [metI]/GS3922_09085 [metI] + GS3922_01210 [metQ]/GS3922_09090 [metQ] (relation type not given).
- Urea is linked to the complex of GS3922_06980 [urtE] + GS3922_06975 [urtD] + GS3922_06970 [urtC] + GS3922_06965 [urtB] + GS3922_06960 [urtA] (relation type not given).
- Sucrose/Maltose/alpha,alpha-Trehalose is linked to GS3922_12855 [msmX] (relation type not given).
- Oligopeptide is linked to the complex of GS3922_05800 [oppF] + GS3922_05795 [oppD] + GS3922_05790 [oppC] + GS3922_05785 [oppB] (relation type not given).
- Cellobiose is linked to GS3922_12855 [msmX] (relation type not given).
- alpha-1,5-L-Arabinobiose/alpha-1,5-L-Arabinotriose/alpha-1,5-L-Arabinotetraose is linked to GS3922_12855 [msmX] (relation type not given).
- Chitobiose is linked to GS3922_12855 [msmX] (relation type not given).
- D-Glucose/D-Mannose is linked to the complex of GS3922_12855 [msmX] + GS3922_00240 [gtsC] + GS3922_00235 [gtsB] + GS3922_00230 [gtsA] (relation type not given).
- Adenosine/Inosine/Uridine is linked to the complex of GS3922_10105 [bmpA] + GS3922_10090 [nupC] + GS3922_10100 [nupA] + GS3922_10095 [nupB] (relation type not given).
- Zinc cation is linked to the complex of GS3922_03795 [znuC] + GS3922_03800 [znuB] + GS3922_01920 [znuA] (relation type not given).
- AI-2/D-Ribose/D-Xylose is linked to the complex of GS3922_00085 [rbsA] + GS3922_00090 [rbsC] + GS3922_00075 [rbsB] (relation type not given).
- Cobalt ion is linked to the complex of GS3922_07480 [cbiQ] + GS3922_07470 [cbiM] + GS3922_07485 [cbiO] + GS3922_07475 [cbiN] (relation type not given).
- Nickel is linked to the complex of GS3922_07480 [cbiQ] + GS3922_07470 [cbiM] + GS3922_07485 [cbiO] (relation type not given).
- Biotin is linked to GS3922_01110 [bioY]/GS3922_01470 [bioY] (relation type not given).
- Biotin is linked to the complex of GS3922_12900 [ecfT]/GS3922_14940 [ecfT] + cbiO + GS3922_01110 [bioY]/GS3922_01470 [bioY] (relation type not given).
- sn-Glycerol 3-phosphate is linked to the complex of GS3922_06565 [ugpC] + GS3922_06575 [ugpE] + GS3922_06570 [ugpA] + GS3922_06580 [ugpB] (relation type not given).
- myo-Inositol is linked to the complex of GS3922_07090 [inositol transport system ATP-binding protein] + GS3922_07095 [inositol transport system permease protein] + GS3922_07085 [inositol transport system substrate-binding protein] (relation type not given).

Genes
- GS3922_02685: molybdenum ABC transporter substrate-binding protein [K02020]
- GS3922_12115: molybdenum ABC transporter permease [K02018]
- GS3922_12340: spermidine/putrescine ABC transporter substrate-binding protein [K11069]
- GS3922_12345: spermidine/putrescine ABC transporter permease [K11070]
- GS3922_12350: spermidine/putrescine ABC transporter permease [K11071]
- GS3922_12355: spermidine/putrescine ABC transporter ATP-binding protein [K11072; EC 7.6.2.11]
- GS3922_14170: glycine/betaine ABC transporter substrate-binding protein [K05845]
- GS3922_14180: glycine/betaine ABC transporter [K05846]
- GS3922_14175: glycine/betaine ABC transporter ATP-binding protein [K05847; EC 7.6.2.9]
- GS3922_12855: sugar ABC transporter ATP-binding protein [K10112; EC 7.5.2.-]
- GS3922_12455: ABC transporter substrate-binding protein [K15770]
- GS3922_12495: ABC transporter substrate-binding protein [K15770]
- GS3922_12450: sugar ABC transporter permease [K15771]
- GS3922_12490: sugar ABC transporter permease [K15771]
- GS3922_12445: sugar ABC transporter permease [K15772]
- GS3922_12485: sugar ABC transporter permease [K15772]
- GS3922_10105: hypothetical protein [K07335]
- GS3922_10095: branched-chain amino acid ABC transporter permease [K23535]
- GS3922_10090: sugar ABC transporter permease [K23536]
- GS3922_10100: heme ABC transporter ATP-binding protein [K23537]
- GS3922_00230: ABC transporter substrate-binding protein [K17315]
- GS3922_00235: sugar ABC transporter permease [K17316]
- GS3922_00240: ABC transporter permease [K17317]
- GS3922_00075: sugar ABC transporter substrate-binding protein [K10439]
- GS3922_00090: ABC transporter permease [K10440]
- GS3922_00085: sugar ABC transporter ATP-binding protein [K10441; EC 7.5.2.7]
- GS3922_07085: rhizopine-binding protein [K17213]
- GS3922_07095: sugar ABC transporter permease [K17214]
- GS3922_07090: D-ribose transporter ATP-binding protein [K17215]
- GS3922_06580: glycerol-3-phosphate ABC transporter substrate-binding protein [K05813]
- GS3922_06570: glycerol-3-phosphate ABC transporter permease [K05814]
- GS3922_06575: glycerol-3-phosphate ABC transporter permease [K05815]
- GS3922_06565: glycerol-3-phosphate ABC transporter ATP-binding protein [K05816; EC 7.6.2.10]
- GS3922_03855: phosphate-binding protein [K02040]
- GS3922_03860: phosphate ABC transporter permease [K02037]
- GS3922_03865: phosphate ABC transporter permease [K02038]
- GS3922_03870: phosphate ABC transporter ATP-binding protein [K02036; EC 7.3.2.1]
- GS3922_15995: glutamine ABC transporter substrate-binding protein [K10036]
- GS3922_15990: amino acid ABC transporter permease [K10037]
- GS3922_15985: peptide ABC transporter ATP-binding protein [K10038; EC 7.4.2.1]
- GS3922_01295: ethanolamine utilization protein EutJ [K01999]
- GS3922_06775: ABC transporter permease [K01999]
- GS3922_08265: ethanolamine utilization protein EutJ [K01999]
- GS3922_09180: ABC transporter substrate-binding protein [K01999]
- GS3922_01300: ABC transporter permease [K01997]
- GS3922_06790: ABC transporter permease [K01997]
- GS3922_08285: ABC transporter permease [K01997]
- GS3922_09175: ABC transporter permease [K01997]
- GS3922_01305: ABC transporter [K01998]
- GS3922_08280: ABC transporter permease [K01998]
- GS3922_09170: ABC transporter permease [K01998]
- livG (GS3922_01310): high-affinity branched-chain amino acid ABC transporter ATP-binding protein LivG [K01995]
- GS3922_06780: ABC transporter ATP-binding protein [K01995]
- livG (GS3922_08275): high-affinity branched-chain amino acid ABC transporter ATP-binding protein LivG [K01995]
- GS3922_09165: ABC transporter ATP-binding protein [K01995]
- GS3922_01315: ABC transporter ATP-binding protein [K01996]
- GS3922_06785: ABC transporter ATP-binding protein [K01996]
- livF (GS3922_08270): ABC transporter ATP-binding protein [K01996]
- GS3922_09160: ABC transporter ATP-binding protein [K01996]
- GS3922_01210: methionine ABC transporter substrate-binding protein [K02073]
- GS3922_09090: hypothetical protein [K02073]
- GS3922_01205: methionine ABC transporter permease [K02072]
- GS3922_09085: methionine ABC transporter permease [K02072]
- GS3922_01200: methionine ABC transporter ATP-binding protein [K02071]
- GS3922_09080: methionine ABC transporter ATP-binding protein [K02071]
- GS3922_06960: ABC transporter substrate-binding protein [K11959]
- GS3922_06965: urea ABC transporter permease subunit UrtB [K11960]
- GS3922_06970: urea ABC transporter permease subunit UrtC [K11961]
- GS3922_06975: urea ABC transporter ATP-binding protein UrtD [K11962]
- GS3922_06980: urea ABC transporter ATP-binding subunit UrtE [K11963]
- GS3922_05785: peptide ABC transporter permease [K15581]
- GS3922_05790: peptide ABC transporter permease [K15582]
- GS3922_05795: peptide ABC transporter ATP-binding protein [K15583]
- GS3922_05800: peptide ABC transporter ATP-binding protein [K10823]
- GS3922_01920: adhesin [K09815]
- GS3922_03800: metal ABC transporter permease [K09816]
- GS3922_03795: zinc ABC transporter ATP-binding protein [K09817; EC 7.2.2.20]
- GS3922_07475: cobalamin biosynthesis protein CbiN [K02009]
- GS3922_07470: cobalamin biosynthesis protein CbiM [K02007]
- GS3922_07480: cobalt ABC transporter permease [K02008]
- GS3922_07485: cobalt ABC transporter ATP-binding protein [K02006]
- GS3922_01110: biotin biosynthesis protein BioY [K03523]
- GS3922_01470: BioY family transporter [K03523]
- GS3922_12900: ABC transporter permease [K16785]
- GS3922_14940: cobalt ABC transporter permease [K16785]
- cbiO (GS3922_14950): energy-coupling factor transporter ATPase [K16786; EC 7.-.-.-]
- cbiO (GS3922_14945): energy-coupling factor transporter ATPase [K16787; EC 7.-.-.-]
- GS3922_07295: copper ABC transporter permease [K19341]
- GS3922_07300: ABC transporter ATP-binding protein [K19340]
- GS3922_00755: cell division protein FtsX [K09811]
- GS3922_00750: cell division ATP-binding protein FtsE [K09812]
- GS3922_08475: multidrug ABC transporter permease [K16919]
- GS3922_08480: ABC transporter [K16921]
- GS3922_09835: multidrug ABC transporter ATP-binding protein [K18889]
- GS3922_09830: multidrug ABC transporter ATP-binding protein [K18890]
- GS3922_08425: ABC transporter ATP-binding protein [K18887]
- GS3922_08420: multidrug ABC transporter ATP-binding protein [K18888]

Compounds on the reference map, across all species
Orthophosphate; L-Glutamate; D-Glucose; Heme; Manganese; Glycine; Zinc cation; L-Alanine; L-Lysine; L-Aspartate; Glutathione; Sulfate; L-Arginine; L-Glutamine; L-Serine; Copper; L-Ornithine; L-Phenylalanine; Urea; Nitrite; Sucrose; sn-Glycerol 3-phosphate; D-Fructose; Oligopeptide; Dipeptide; Choline; Glycerol; Biotin; D-Ribose; L-Leucine; Putrescine; L-Histidine; myo-Inositol; N-Acetyl-D-glucosamine; L-Proline; L-Amino acid; D-Mannose; Cobalt ion; D-Xylose; L-Valine; Cellobiose; L-Threonine; Maltose; Adenosine; Lactose; Nitrate; Taurine; Riboflavin; L-Arabinose; HCO3-; Nickel; Inosine; Uridine; Spermidine; Thiosulfate; Deoxyguanosine; D-Galacturonate; Lipopolysaccharide; Thiamine; Xylitol; Guanosine; Mannitol; L-Isoleucine; 5-Aminolevulinate; Pectate; Cytidine; Carnitine; L-Cystine; Raffinose; Erythritol; Deoxyuridine; Deoxyadenosine; Betaine; D-Sorbitol; D-Methionine; Phospholipid; Deoxycytidine; Choline sulfate; Cyclomaltodextrin; alpha,alpha-Trehalose; Orthophosphoric monoester; Hydroxyproline; Inositol 1-phosphate; 4-Trimethylammoniobutanoate; 4-Amino-5-hydroxymethyl-2-methylpyrimidine; Sodium cation; Cyanate; D-Allose; Phthalate; Xylobiose; Bacitracin; Chitobiose; Nopaline; D-Rhamnose; Xanthosine; Lipoprotein; Maltotriose; Maltodextrin; Oleandomycin; Isomaltotriose; Digalacturonate; 2-Aminoethylphosphonate; Galactose oligosaccharide; Methyl beta-D-galactoside; (E)-4-(Trimethylammonio)but-2-enoate; Octopine; Ciprofloxacin; Melibiose; Deoxyinosine; Vitamin B12; Fe(III)hydroxamate; Fe(III)dicitrate; Fe-enterobactin; Molybdate; Norfloxacin; Capsular polysaccharide; Lipo-oligosaccharide; Teichoic acid; Hemine; Sparfloxacin; Moxifloxacin; Polymyxin B; Colistin sulfate; Fe2+; Fe3+; Alkanesulfonate; Coelichelin; AI-2; Mannopine; Nickel(2+); N-Formyl-4-amino-5-aminomethyl-2-methylpyrimidine; alpha-1,5-L-Arabinobiose; alpha-1,5-L-Arabinotriose; alpha-1,5-L-Arabinotetraose; Aldotetraouronic acid; Tungstate; D-Galactofuranose; S-Methyl-L-cysteine; Maltotetraose

Name of this pathway: ABC transporters - Geobacillus subterraneus
KEGG pathway gsr02010
Class: Environmental Information Processing > Membrane transport

The ATP-binding cassette (ABC) transporters form one of the largest known protein families, and are widespread in bacteria, archaea, and eukaryotes. They couple ATP hydrolysis to active transport of a wide variety of substrates such as ions, sugars, lipids, sterols, peptides, proteins, and drugs. The structure of a prokaryotic ABC transporter usually consists of three components; typically two integral membrane proteins each having six transmembrane segments, two peripheral proteins that bind and hydrolyze ATP, and a periplasmic (or lipoprotein) substrate-binding protein. Many of the genes for the three components form operons as in fact observed in many bacterial and archaeal genomes. On the other hand, in a typical eukaryotic ABC transporter, the membrane spanning protein and the ATP-binding protein are fused, forming a multi-domain protein with the membrane-spanning domain (MSD) and the nucleotide-binding domain (NBD).
